MapMan bin: Protein homeostasis > ubiquitin-proteasome system > 26S proteasome > 20S core particle
Species: Lonicera japonica
Database: MapMan bin assignment (PLAZA 5.0)
Identifier: 19.2.5.1
Parent bin: Protein homeostasis > ubiquitin-proteasome system > 26S proteasome
Child terms with annotated genes: Protein homeostasis > ubiquitin-proteasome system > 26S proteasome > 20S core particle > alpha-type components (10); Protein homeostasis > ubiquitin-proteasome system > 26S proteasome > 20S core particle > beta-type components (16)

Protein homeostasis > ubiquitin-proteasome system > 26S proteasome > 20S core particle > alpha-type components (10):
- Lj1A1145T21
- Lj2A940G44
- Lj2C947T2
- Lj4A222T50
- Lj4A788G55
- Lj5A29G59
- Lj5A344G22
- Lj5A34T27
- Lj9A533G75
- Lj9C538G5

Protein homeostasis > ubiquitin-proteasome system > 26S proteasome > 20S core particle > beta-type components (16):
Lj1C1124G2, Lj2A1034G17, Lj3A732G69, Lj3C1066T5, Lj4A208T81, Lj4A319G22, Lj4A634T18, Lj4A635G21, Lj5A344T18, Lj6A275T63, Lj6A815G36, Lj6A824T74, Lj7A345G35, Lj7A528T56, Lju470A2T31, Lju470C2G6
